Pathway: Folate biosynthesis - Halarchaeum sp. CBA1220
KEGG pathway halr00790
Organism: Halarchaeum sp. CBA1220 (Prokaryotes > Archaea > Methanobacteriota > Halarchaeum)
Projected from a reference pathway through KEGG orthologs, so not all of it need apply to this organism.
Class: Metabolism > Metabolism of cofactors and vitamins

[Molybdenum cofactor biosynthesis, GTP => molybdenum cofactor (module M00880, complete in this genome)]
Step 1: GTP => (8S)-3',8-Cyclo-7,8-dihydroguanosine 5'-triphosphate. GTP + S-Adenosyl-L-methionine + Reduced acceptor <=> (8S)-3',8-Cyclo-7,8-dihydroguanosine 5'-triphosphate + 5'-Deoxyadenosine + L-Methionine + Acceptor (R09394, EC 4.1.99.22). Catalysed by GTP 3',8-cyclase: moaA (EFA46_008500).
Step 2: (8S)-3',8-Cyclo-7,8-dihydroguanosine 5'-triphosphate => Precursor Z. (8S)-3',8-Cyclo-7,8-dihydroguanosine 5'-triphosphate + H2O <=> Precursor Z + Diphosphate (R11372, EC 4.6.1.17). Catalysed by cyclic pyranopterin monophosphate synthase: moaC (EFA46_010535).
Step 3: Precursor Z => Molybdopterin. Precursor Z + 2 Thiocarboxy-[sulfur-carrier protein] <=> Molybdopterin + 2 Sulfur-carrier protein (R09395, EC 2.8.1.12). Catalysed by molybdopterin synthase catalytic subunit: EFA46_002455.
Step 4: Molybdopterin => Adenylated molybdopterin. ATP + Molybdopterin <=> Diphosphate + Adenylated molybdopterin (R09726, EC 2.7.7.75). Catalysed by molybdopterin adenylyltransferase: EFA46_001690.
Step 5: Adenylated molybdopterin => Molybdoenzyme molybdenum cofactor. Adenylated molybdopterin + Molybdate <=> Molybdoenzyme molybdenum cofactor + AMP + H2O (R09735, EC 2.10.1.1). Catalysed by molybdopterin molybdotransferase: EFA46_001165, EFA46_001170.

[PreQ1 biosynthesis, GTP => 7-Aminomethyl-7-deazaguanine (module M00988, partly present)]
Step 1: GTP => Formamidopyrimidine nucleoside triphosphate. GTP + H2O <=> Formamidopyrimidine nucleoside triphosphate (R00428, EC 3.5.4.16). Catalysed by GTP cyclohydrolase IA: EFA46_008720.
Step 2: Formamidopyrimidine nucleoside triphosphate => 2,5-Diaminopyrimidine nucleoside triphosphate. Formamidopyrimidine nucleoside triphosphate + H2O <=> 2,5-Diaminopyrimidine nucleoside triphosphate + Formate (R05046, EC 3.5.4.16). Catalysed by GTP cyclohydrolase IA: EFA46_008720.
Step 3: 2,5-Diaminopyrimidine nucleoside triphosphate <=> 2,5-Diamino-6-(5'-triphosphoryl-3',4'-trihydroxy-2'-oxopentyl)-amino-4-oxopyrimidine (R05048, EC 3.5.4.16). Catalysed by GTP cyclohydrolase IA: EFA46_008720.
Step 4: 2,5-Diamino-6-(5'-triphosphoryl-3',4'-trihydroxy-2'-oxopentyl)-amino-4-oxopyrimidine => 7,8-Dihydroneopterin 3'-triphosphate. 7,8-Dihydroneopterin 3'-triphosphate + H2O <=> 2,5-Diamino-6-(5'-triphosphoryl-3',4'-trihydroxy-2'-oxopentyl)-amino-4-oxopyrimidine (R04639, EC 3.5.4.16). Catalysed by GTP cyclohydrolase IA: EFA46_008720.
Step 5: 7,8-Dihydroneopterin 3'-triphosphate => 6-Carboxy-5,6,7,8-tetrahydropterin. 7,8-Dihydroneopterin 3'-triphosphate + H2O <=> 6-Carboxy-5,6,7,8-tetrahydropterin + Acetaldehyde + Triphosphate (R09959, EC 4.1.2.50). Catalysed by 6-pyruvoyltetrahydropterin/6-carboxytetrahydropterin synthase: EFA46_008710.
Step 6: 6-Carboxy-5,6,7,8-tetrahydropterin => 7-Carboxy-7-carbaguanine. 6-Carboxy-5,6,7,8-tetrahydropterin <=> 7-Carboxy-7-carbaguanine + Ammonia (R10002, EC 4.3.99.3). Catalysed by 7-carboxy-7-deazaguanine synthase: EFA46_008715.
Step 7: 7-Carboxy-7-carbaguanine => 7-Cyano-7-carbaguanine. 2 ATP + Ammonia + 7-Carboxy-7-carbaguanine <=> 2 AMP + 2 Diphosphate + 7-Cyano-7-carbaguanine (R09978, EC 6.3.4.20). Catalysed by 7-cyano-7-deazaguanine synthase: queC (EFA46_008725).
Step 8: 7-Cyano-7-carbaguanine => 7-Aminomethyl-7-carbaguanine. Reaction R07605. No gene is listed for this step.

[Further reactions]
7,8-Dihydroneopterin => 6-(Hydroxymethyl)-7,8-dihydropterin. 7,8-Dihydroneopterin <=> Glycolaldehyde + 6-(Hydroxymethyl)-7,8-dihydropterin (R03504, EC 4.1.2.25). Catalysed by dihydroneopterin aldolase: EFA46_005200.
6-(Hydroxymethyl)-7,8-dihydropterin => 6-Hydroxymethyl-7,8-dihydropterin diphosphate. ATP + 6-(Hydroxymethyl)-7,8-dihydropterin <=> AMP + 6-Hydroxymethyl-7,8-dihydropterin diphosphate (R03503, EC 2.7.6.3). Catalysed by 2-amino-4-hydroxy-6-hydroxymethyldihydropteridine diphosphokinase: EFA46_008935.
6-(Hydroxymethyl)-7,8-dihydropterin => Dihydropteroate. 6-(Hydroxymethyl)-7,8-dihydropterin + 4-Aminobenzoate <=> Dihydropteroate + H2O (R03066, EC 2.5.1.15). Catalysed by dihydropteroate synthase: folP (EFA46_008930); dihydrofolate synthase / dihydropteroate synthase: folP (EFA46_006615).
6-Hydroxymethyl-7,8-dihydropterin diphosphate => Dihydropteroate. 6-Hydroxymethyl-7,8-dihydropterin diphosphate + 4-Aminobenzoate <=> Diphosphate + Dihydropteroate (R03067, EC 2.5.1.15). Catalysed by dihydropteroate synthase: folP; dihydrofolate synthase / dihydropteroate synthase: folP.
Dihydropteroate => Dihydrofolate. ATP + Dihydropteroate + L-Glutamate <=> ADP + Orthophosphate + Dihydrofolate (R02237, EC 6.3.2.12). Catalysed by dihydrofolate synthase / dihydropteroate synthase: folP.
7,8-Dihydroneopterin 3'-triphosphate => 6-Pyruvoyltetrahydropterin. 7,8-Dihydroneopterin 3'-triphosphate <=> 6-Pyruvoyltetrahydropterin + Triphosphate (R04286, EC 4.2.3.12). Catalysed by 6-pyruvoyltetrahydropterin/6-carboxytetrahydropterin synthase: EFA46_008710.
GTP => 7,8-Dihydroneopterin 2',3'-cyclic phosphate. GTP + H2O <=> 7,8-Dihydroneopterin 2',3'-cyclic phosphate + Formate + Diphosphate (R10348, EC 3.5.4.39). Catalysed by GTP cyclohydrolase IV: EFA46_002005.
4a-Hydroxytetrahydrobiopterin => Dihydrobiopterin. 4a-Hydroxytetrahydrobiopterin <=> Dihydrobiopterin + H2O (R04734, EC 4.2.1.96). Catalysed by 4a-hydroxytetrahydrobiopterin dehydratase: EFA46_001185.
Molybdoenzyme molybdenum cofactor => Guanylyl molybdenum cofactor. Molybdoenzyme molybdenum cofactor + GTP <=> Guanylyl molybdenum cofactor + Diphosphate (R11581, EC 2.7.7.77). Catalysed by molybdenum cofactor guanylyltransferase: EFA46_005475, EFA46_008150.
5-Phospho-alpha-D-ribose 1-diphosphate + 4-Hydroxybenzoate => 4-(beta-D-Ribofuranosyl)phenol 5'-phosphate. 5-Phospho-alpha-D-ribose 1-diphosphate + 4-Hydroxybenzoate <=> 4-(beta-D-Ribofuranosyl)phenol 5'-phosphate + CO2 + Diphosphate (R11102, EC 2.4.2.54). Catalysed by beta-ribofuranosylaminobenzene 5'-phosphate synthase: EFA46_001285.

[Modules complete in this genome]
Molybdenum cofactor biosynthesis, GTP => molybdenum cofactor (M00880)
